Pathway: Two-component system - Wolbachia endosymbiont of Aedes albopictus
KEGG pathway weq02020
Organism: Wolbachia endosymbiont of Aedes albopictus (Prokaryotes > Bacteria > Alphaproteobacteria > Wolbachia)
Projected from a reference pathway through KEGG orthologs, so not all of it need apply to this organism.
Class: Environmental Information Processing > Signal transduction

Interactions and regulation (reference wiring, genes placed by orthology)
  Key: -> activation, -| inhibition, => induced expression, =| repressed expression, --- binding, -+- dissociation, ..> indirect effect, -/- lost interaction, ... state change.
  NHG98_02060 [pleC] -> NHG98_05860 [pleD] (phosphorylation)
  NHG98_05860 [pleD] is linked to 3',5'-Cyclic diGMP (relation type not given)

Genes
  NHG98_04255: substrate-binding domain-containing protein [K02040]
  NHG98_00625: DegQ family serine endoprotease [K04771; EC 3.4.21.107]
  NHG98_01205: COX15/CtaA family protein [K02259; EC 1.17.99.9]
  dnaA (NHG98_00005): chromosomal replication initiator protein DnaA [K02313]
  NHG98_06225: glutamine synthetase [K01915; EC 6.3.1.2]
  NHG98_02060: HAMP domain-containing histidine kinase [K07716; EC 2.7.13.3]
  NHG98_05860: PleD family two-component system response regulator [K02488; EC 2.7.7.65]
  petA (NHG98_00885): ubiquinol-cytochrome c reductase iron-sulfur subunit [K00411; EC 7.1.1.8]
  NHG98_00585: cytochrome b/b6 [K00412]
  NHG98_00590: cytochrome c1 [K00413]
  NHG98_03965: cytochrome c family protein [K08738]
  NHG98_05510: TolC family protein [K12340]
